CHD5: predicted functional interactions
Reactome functional interaction network. Organism: Homo sapiens.

- CHD5 has a predicted functional interaction (classifier score) with BPTF (0.92), BRD1 (0.92), BRPF1 (0.89), CBX3 (0.92), CDK2AP1 (0.92), CDK2AP2 (0.90), CHD3 (0.95), CHD4 (0.96), GATAD2A (0.92), GATAD2B (0.92), H3-4 (0.89), HDAC1 (0.98), HDAC2 (0.98), HSPA2 (0.92), MBD2 (0.94), MBD3 (0.96), MTA1 (0.95), MTA2 (0.95), MTA3 (0.98), RBBP4 (0.95), RBBP7 (0.95), SMARCAD1 (0.89), TAF5 (0.88).